Path2Models BMID000000141856: Carbon fixation in photosynthetic organisms
Organism: Brachypodium distachyon
23 reactions and 79 genes.
The model assigns no subsystems; reactions are grouped by the KEGG pathway of their KEGG reaction, so a group may be only a fragment of its pathway. Arrows are two-way because the pipeline did not curate directions.

- D-fructofuranose 1,6-bisphosphate(4-) <-> D-glyceraldehyde 3-phosphate + glycerone phosphate in the intracellular. D-fructose-1,6-bisphosphate D-glyceraldehyde-3-phosphate-lyase (glycerone-phosphate-forming) (EC 4.1.2.13), encoded by LOC100825584 or LOC100832935 or LOC100834905 or LOC100836194.
- H(+) + NADH(2-) + 3-phosphonato-D-glyceroyl phosphate(4-) <-> D-glyceraldehyde 3-phosphate + NAD(+) + phosphate in the intracellular. D-glyceraldehyde-3-phosphate:NAD+ oxidoreductase (phosphorylating) (EC 1.2.1.12, 1.2.1.13, 1.2.1.59), encoded by LOC100826763 or LOC100838646 or LOC100843479 or LOC100843785 or LOC100829538 or LOC100846055.
- glycerone phosphate <-> D-glyceraldehyde 3-phosphate in the intracellular. D-glyceraldehyde-3-phosphate aldose-ketose-isomerase (EC 5.3.1.1), encoded by LOC100829343 or LOC100842850 or LOC100843035.
- sedoheptulose 7-phosphate(2-) + D-glyceraldehyde 3-phosphate <-> D-xylulose 5-phosphate(2-) + D-ribose 5-phosphate in the intracellular. Sedoheptulose-7-phosphate:D-glyceraldehyde-3-phosphate glycolaldehyde transferase (EC 2.2.1.1), encoded by LOC100837200 or LOC100841910.
- D-ribulose 5-phosphate(2-) <-> D-ribose 5-phosphate in the intracellular. D-ribose-5-phosphate aldose-ketose-isomerase (EC 5.3.1.20, 5.3.1.6), encoded by LOC100827533 or LOC100840549.
- D-xylulose 5-phosphate(2-) <-> D-ribulose 5-phosphate(2-) in the intracellular. D-Ribulose-5-phosphate 3-epimerase (EC 5.1.3.1), encoded by LOC100826802 or LOC100841175.
- H(+) + D-ribulose 1,5-bisphosphate(4-) + ADP <-> D-ribulose 5-phosphate(2-) + ATP in the intracellular. ATP:D-ribulose-5-phosphate 1-phosphotransferase (EC 2.7.1.19), encoded by LOC100837995.
- D-xylulose 5-phosphate(2-) + D-erythrose 4-phosphate(2-) <-> D-glyceraldehyde 3-phosphate + beta-D-fructofuranose 6-phosphate(2-) in the intracellular. D-Fructose 6-phosphate:D-glyceraldehyde-3-phosphate glycolaldehyde transferase (EC 2.2.1.1), encoded by LOC100837200 or LOC100841910.
- H(+) + 3-phosphonato-D-glyceroyl phosphate(4-) + NADPH <-> NADP(+) + D-glyceraldehyde 3-phosphate + phosphate in the intracellular. D-glyceraldehyde-3-phosphate:NADP+ oxidoreductase (phosphorylating) (EC 1.2.1.13, 1.2.1.59), encoded by LOC100829538 or LOC100846055 or LOC100826763 or LOC100838646 or LOC100843479 or LOC100843785.
- CO(2) + pyruvate + NADPH <-> NADP(+) + (S)-malate in the intracellular. (S)-Malate:NADP+ oxidoreductase(oxaloacetate-decarboxylating) (EC 1.1.1.38, 1.1.1.39, 1.1.1.40, 4.1.1.3), encoded by LOC100827888 or LOC100830323 or LOC100832025 or LOC100833074 or LOC100838567 or LOC100844092.
- H(+) + NADH(2-) + oxaloacetate <-> NAD(+) + (S)-malate in the intracellular. (S)-malate:NAD+ oxidoreductase (EC 1.1.1.299, 1.1.1.37, 1.1.1.38), encoded by LOC100822821 or LOC100831548 or LOC100832550 or LOC100832576 or LOC100838923 or LOC100841049 or LOC100841882.
- NAD(+) + (S)-malate <-> NADH(2-) + CO(2) + pyruvate in the intracellular. (S)-malate:NAD+ oxidoreductase (decarboxylating) (EC 1.1.1.38, 1.1.1.39, 1.1.1.40, 4.1.1.3), encoded by LOC100838567 or LOC100844092 or LOC100827888 or LOC100830323 or LOC100832025 or LOC100833074.
- CO(2) + ADP + phosphoenolpyruvate <-> ATP + oxaloacetate in the intracellular. ATP:oxaloacetate carboxy-lyase (transphosphorylating;phosphoenolpyruvate-forming) (EC 4.1.1.49), encoded by LOC100830661 or LOC100821713 or LOC100829108 or LOC100836533 or LOC100842943 or LOC100843249 or LOC100845336.
- oxaloacetate + L-glutamate <-> 2-oxoglutarate + L-aspartate(1-) in the intracellular. L-Aspartate:2-oxoglutarate aminotransferase (EC 2.6.1.1), encoded by LOC100824909 or LOC100826634 or LOC100831644 or LOC100833284 or LOC100824435 or LOC100825019 or LOC100825995 or LOC100842828 or LOC100844005.
- pyruvate + L-glutamate <-> 2-oxoglutarate + L-alanine zwitterion in the intracellular. L-Alanine:2-oxoglutarate aminotransferase (EC 2.6.1.2), encoded by LOC100824435 or LOC100825019 or LOC100825995 or LOC100842828 or LOC100844005 or LOC100821851 or LOC100824380 or LOC100842260 or LOC100846647 or LOC100824909 or LOC100826634 or LOC100831644 or LOC100833284.
- H(+) + oxaloacetate + phosphate <-> CO(2) + H2O + phosphoenolpyruvate in the intracellular. phosphate:oxaloacetate carboxy-lyase (adding phosphate;phosphoenolpyruvate-forming) (EC 4.1.1.31), encoded by LOC100821713 or LOC100829108 or LOC100836533 or LOC100842943 or LOC100843249 or LOC100845336 or LOC100830661.
- 2 H(+) + 2 3-phospho-D-glycerate <-> D-ribulose 1,5-bisphosphate(4-) + CO(2) + H2O in the intracellular. 3-phospho-D-glycerate carboxy-lyase (dimerizing; D-ribulose-1,5-bisphosphate-forming) (EC 4.1.1.39), encoded by LOC100825888 or LOC100829841 or 100834822 or 100838895 or LOC100840557 or 100845378 or LOC100845819 or rbcL.
- pyruvate + ATP + phosphate <-> H(+) + diphosphate(3-) + AMP + phosphoenolpyruvate in the intracellular. ATP:pyruvate,phosphate phosphotransferase (EC 2.7.9.1), encoded by LOC100840523.
- H(+) + oxaloacetate + NADPH <-> NADP(+) + (S)-malate in the intracellular. (S)-malate:NADP+ oxidoreductase (EC 1.1.1.299, 1.1.1.82), encoded by LOC100837587.
- H2O + D-fructofuranose 1,6-bisphosphate(4-) <-> beta-D-fructofuranose 6-phosphate(2-) + phosphate in the intracellular. D-Fructose-1,6-bisphosphate 1-phosphohydrolase (EC 3.1.3.11), encoded by LOC100821589 or LOC100833448 or LOC100834106 or LOC100840857 or LOC100821809 or LOC100828068 or LOC100833338 or LOC100836478 or LOC100837013 or LOC100839985 or LOC100842872 or LOC100844561 or LOC100846104.
- D-erythrose 4-phosphate(2-) + glycerone phosphate <-> sedoheptulose 1,7-bisphosphate(4-) in the intracellular. Sedoheptulose 1,7-bisphosphate D-glyceraldehyde-3-phosphate-lyase (EC 4.1.2.-, 4.1.2.13), encoded by LOC100825584 or LOC100832935 or LOC100834905 or LOC100836194.
- sedoheptulose 7-phosphate(2-) + phosphate <-> sedoheptulose 1,7-bisphosphate(4-) + H2O in the intracellular. Sedoheptulose 1,7-bisphosphate 1-phosphohydrolase (EC 3.1.3.11, 3.1.3.37), encoded by LOC100828873.
- 3-phosphonato-D-glyceroyl phosphate(4-) + ADP <-> 3-phospho-D-glycerate + ATP in the intracellular. ATP:3-phospho-D-glycerate 1-phosphotransferase (EC 2.7.2.3), encoded by LOC100822858 or LOC100831948.